L-histidine biosynthesis in Haladaptatus litoreus

Class: Amino-acid biosynthesis. Proteins placed by automatic annotation (unreviewed entries).

Sub-pathway: L-histidine from 5-phospho-alpha-D-ribose 1-diphosphate
Step 1 of 9: ATP phosphoribosyltransferase (EC 2.4.2.17). Genes: hisG (SAMN05421858_2518, A0A1N7BFB6)
  1-(5-phospho-beta-D-ribosyl)-ATP + diphosphate = 5-phospho-alpha-D-ribose 1-diphosphate + ATP [RHEA:18473]
Step 2 of 9: phosphoribosyl-ATP diphosphatase (EC 3.6.1.31). Genes: hisE (SAMN05421858_0130, A0A1N6UWZ2)
  1-(5-phospho-beta-D-ribosyl)-ATP + H2O = 1-(5-phospho-beta-D-ribosyl)-5'-AMP + diphosphate + H(+) [RHEA:22828]
Step 3 of 9: phosphoribosyl-AMP cyclohydrolase (EC 3.5.4.19). Genes: hisI (SAMN05421858_2801, A0A1N7BWF9)
  1-(5-phospho-beta-D-ribosyl)-5'-AMP + H2O = 1-(5-phospho-beta-D-ribosyl)-5-[(5-phospho-beta-D-ribosylamino)methylideneamino]imidazole-4-carboxamide [RHEA:20049]
Step 4 of 9: 1-(5-phosphoribosyl)-5-[(5-phosphoribosylamino)methylideneamino]imidazole-4-carboxamide isomerase (EC 5.3.1.16). Genes: hisA (SAMN05421858_2819, A0A1N7BXR7)
  1-(5-phospho-beta-D-ribosyl)-5-[(5-phospho-beta-D-ribosylamino)methylideneamino]imidazole-4-carboxamide = 5-[(5-phospho-1-deoxy-D-ribulos-1-ylimino)methylamino]-1-(5-phospho-beta-D-ribosyl)imidazole-4-carboxamide [RHEA:15469]
Step 5 of 9: imidazole glycerol-phosphate synthase (EC 4.3.2.10). Genes: hisF (SAMN05421858_0820, A0A1N6WPV1)
  5-[(5-phospho-1-deoxy-D-ribulos-1-ylimino)methylamino]-1-(5-phospho-beta-D-ribosyl)imidazole-4-carboxamide + L-glutamine = D-erythro-1-(imidazol-4-yl)glycerol 3-phosphate + 5-amino-1-(5-phospho-beta-D-ribosyl)imidazole-4-carboxamide + L-glutamate + H(+) [RHEA:24793]
Step 5 of 9: imidazole glycerol-phosphate synthase (EC 4.3.2.10); glutaminase (EC 3.5.1.2). Genes: hisH (SAMN05421858_2494, A0A1N7BDS5)
  5-[(5-phospho-1-deoxy-D-ribulos-1-ylimino)methylamino]-1-(5-phospho-beta-D-ribosyl)imidazole-4-carboxamide + L-glutamine = D-erythro-1-(imidazol-4-yl)glycerol 3-phosphate + 5-amino-1-(5-phospho-beta-D-ribosyl)imidazole-4-carboxamide + L-glutamate + H(+) [RHEA:24793]
  L-glutamine + H2O = L-glutamate + NH4(+) [RHEA:15889]
Step 6 of 9: imidazoleglycerol-phosphate dehydratase (EC 4.2.1.19). Genes: hisB (SAMN05421858_2817, A0A1N7BXD9)
  D-erythro-1-(imidazol-4-yl)glycerol 3-phosphate = 3-(imidazol-4-yl)-2-oxopropyl phosphate + H2O [RHEA:11040]
Step 7 of 9: histidinol-phosphate transaminase (EC 2.6.1.9). Genes: hisC (SAMN05421858_1209, A0A1N6XNP2)
  L-histidinol phosphate + 2-oxoglutarate = 3-(imidazol-4-yl)-2-oxopropyl phosphate + L-glutamate [RHEA:23744]
Step 8 of 9: histidinol-phosphatase (EC 3.1.3.15). Genes: SAMN05421858_3065 (A0A1N7CK97)
  L-histidinol phosphate + H2O = L-histidinol + phosphate [RHEA:14465]
Step 9 of 9: histidinol dehydrogenase (EC 1.1.1.23). Genes: hisD (SAMN05421858_1902, A0A1N6Z787)
  L-histidinol + 2 NAD(+) + H2O = L-histidine + 2 NADH + 3 H(+) [RHEA:20641]
